Protein biosynthesis > mRNA quality control > NGD No-Go Decay
Lonicera japonica, MapMan bin assignment (PLAZA 5.0)

Identifier: 17.3.3
Parent bin: Protein biosynthesis > mRNA quality control
Child terms with annotated genes: Protein biosynthesis > mRNA quality control > NGD No-Go Decay > DOM34-HBS1 aberrant mRNA detection complex (3); Protein biosynthesis > mRNA quality control > NGD No-Go Decay > Ribosome-associated Quality Control (RQC) complex (3); Protein biosynthesis > mRNA quality control > NGD No-Go Decay > peptidyl-tRNA hydrolase (VMS1) (1)

Protein biosynthesis > mRNA quality control > NGD No-Go Decay > DOM34-HBS1 aberrant mRNA detection complex (3):
Lj7C705G3, Lj2P124T66, Lj4A878G36

Protein biosynthesis > mRNA quality control > NGD No-Go Decay > Ribosome-associated Quality Control (RQC) complex (3):
Lj2A1095G44, Lj6A696G31, Lj9A610G56

Protein biosynthesis > mRNA quality control > NGD No-Go Decay > peptidyl-tRNA hydrolase (VMS1) (1):
- Lj7A526T89
